Subunit: PIK3R3
Organism: Homo sapiens

Predicted complexes listed under this subunit:
- PIK3CA, PIK3R3, IRS2 [hu.MAP2]
- PIK3R2, PIK3CA, PIK3R3 [hu.MAP]